Carbon fixation pathways in prokaryotes - Oceanobacillus jeddahense
KEGG pathway ojd00720
Organism: Oceanobacillus jeddahense (Prokaryotes > Bacteria > Bacilli > Oceanobacillus)
Genes are placed on KEGG's reference pathway by orthology. The organism may not use every step.
Only part of this genome's gene assignments is listed here.
Class: Metabolism > Energy metabolism

Phosphate acetyltransferase-acetate kinase pathway, acetyl-CoA => acetate (module M00579, complete in this genome):
(1) Acetyl-CoA <=> Acetyl phosphate. Acetyl-CoA + Orthophosphate <=> CoA + Acetyl phosphate (R00230, EC 2.3.1.8). Catalysed by phosphate acetyltransferase: pta (NP439_21965).
(2) Acetyl phosphate <=> Acetate. ATP + Acetate <=> ADP + Acetyl phosphate (R00315, EC 2.7.2.1). Catalysed by acetate kinase: NP439_17000.

Reductive citrate cycle (Arnon-Buchanan cycle) (module M00173, partly present):
(1) Acetyl-CoA => Pyruvate. Reaction R01196 or R10866.
(2) Pyruvate => Phosphoenolpyruvate. ATP + Pyruvate + Orthophosphate <=> AMP + Phosphoenolpyruvate + Diphosphate (R00206, EC 2.7.9.1). Catalysed by pyruvate, orthophosphate dikinase: ppdK (NP439_13155).
(3) Phosphoenolpyruvate => Oxaloacetate. Reaction R00345.
- Alternative to steps 2-3: Pyruvate => Oxaloacetate. ATP + Pyruvate + HCO3- <=> ADP + Orthophosphate + Oxaloacetate (R00344, EC 6.4.1.1). Catalysed by pyruvate carboxylase: pyc (NP439_16585).
(4) Oxaloacetate => (S)-Malate. (S)-Malate + NAD+ <=> Oxaloacetate + NADH + H+ (R00342, EC 1.1.1.37). Catalysed by malate dehydrogenase: mdh (NP439_03840), mdh (NP439_16875).
(5) (S)-Malate <=> Fumarate. (S)-Malate <=> Fumarate + H2O (R01082, EC 4.2.1.2). Catalysed by fumarate hydratase, class II: fumC (NP439_11085).
(6) Fumarate <=> Succinate. Quinone + Succinate <=> Hydroquinone + Fumarate (R02164, EC 1.3.5.1). Catalysed by succinate dehydrogenase flavoprotein subunit: sdhA (NP439_11915); succinate dehydrogenase iron-sulfur subunit: sdhB (NP439_11920); succinate dehydrogenase cytochrome b subunit: NP439_11910.
(7) Succinate => Succinyl-CoA. ATP + Succinate + CoA <=> ADP + Orthophosphate + Succinyl-CoA (R00405, EC 6.2.1.5). Catalysed by succinyl-CoA synthetase alpha subunit: sucD (NP439_16025); succinyl-CoA synthetase beta subunit: sucC (NP439_16030).
(8) Succinyl-CoA => 2-Oxoglutarate. Reaction R01197.
(9) 2-Oxoglutarate => Isocitrate. Isocitrate + NADP+ <=> 2-Oxoglutarate + CO2 + NADPH + H+ (R00267, EC 1.1.1.42). Catalysed by isocitrate dehydrogenase: icd (NP439_16880).
(10) Isocitrate => cis-Aconitate. Isocitrate <=> cis-Aconitate + H2O (R01900, EC 4.2.1.3). Catalysed by aconitate hydratase A / 2-methylisocitrate dehydratase: NP439_05855, acnA (NP439_14550).
(11) cis-Aconitate => Citrate. Citrate <=> cis-Aconitate + H2O (R01325, EC 4.2.1.3). Catalysed by aconitate hydratase A / 2-methylisocitrate dehydratase: NP439_05855, acnA.
(12) Citrate => (3S)-Citryl-CoA. Reaction R01322.
(13) (3S)-Citryl-CoA => Oxaloacetate + Acetyl-CoA. Reaction R00354.

Further reactions:
- Acetyl-CoA => Malonyl-CoA. ATP + Acetyl-CoA + HCO3- <=> ADP + Orthophosphate + Malonyl-CoA (R00742, EC 6.4.1.2). Catalysed by acetyl-CoA carboxylase, biotin carboxylase subunit: NP439_14480, accC (NP439_14670); acetyl-CoA carboxylase carboxyl transferase subunit alpha: accA (NP439_16910); acetyl-CoA carboxylase carboxyl transferase subunit beta: accD (NP439_16915).
- Acetoacetyl-CoA => Acetyl-CoA. 2 Acetyl-CoA <=> CoA + Acetoacetyl-CoA (R00238, EC 2.3.1.9). Catalysed by acetyl-CoA C-acetyltransferase: NP439_04120, NP439_18635, NP439_21915, NP439_24080.
- 10-Formyltetrahydrofolate => 5,10-Methenyltetrahydrofolate. 5,10-Methenyltetrahydrofolate + H2O <=> 10-Formyltetrahydrofolate + H+ (R01655, EC 3.5.4.9). Catalysed by methylenetetrahydrofolate dehydrogenase (NADP+) / methenyltetrahydrofolate cyclohydrolase: folD (NP439_14655).
- 5,10-Methenyltetrahydrofolate => 5,10-Methylenetetrahydrofolate. 5,10-Methylenetetrahydrofolate + NADP+ <=> 5,10-Methenyltetrahydrofolate + NADPH (R01220, EC 1.5.1.5). Catalysed by methylenetetrahydrofolate dehydrogenase (NADP+) / methenyltetrahydrofolate cyclohydrolase: folD.
- Acetate => Acetyl-CoA. ATP + Acetate + CoA <=> AMP + Diphosphate + Acetyl-CoA (R00235, EC 6.2.1.1). Catalysed by acetyl-CoA synthetase: acsA (NP439_00135), NP439_19625.

Modules complete in this genome:
- Phosphate acetyltransferase-acetate kinase pathway, acetyl-CoA => acetate (M00579)
